Molybdopterin biosynthesis in Pseudoxanthomonas indica

Class: Cofactor biosynthesis. Proteins placed by automatic annotation (unreviewed entries).

Member: molybdopterin synthase (EC 2.8.1.12). Genes: SAMN06296058_3060 (A0A1T5LTY6)
  2 [molybdopterin-synthase sulfur-carrier protein]-C-terminal-Gly-aminoethanethioate + cyclic pyranopterin phosphate + H2O = molybdopterin + 2 [molybdopterin-synthase sulfur-carrier protein]-C-terminal Gly-Gly + 2 H(+) [RHEA:26333]
Member: molybdopterin molybdotransferase (EC 2.10.1.1). Genes: SAMN06296058_3472 (A0A1T5LZ83)
  adenylyl-molybdopterin + molybdate = Mo-molybdopterin + AMP + H(+) [RHEA:35047]
Member: GTP 3',8-cyclase (EC 4.1.99.22). Genes: moaA (SAMN06296058_3057, A0A1T5LTF1)
  GTP + AH2 + S-adenosyl-L-methionine = (8S)-3',8-cyclo-7,8-dihydroguanosine 5'-triphosphate + 5'-deoxyadenosine + L-methionine + A + H(+) [RHEA:49576]
Member: cyclic pyranopterin monophosphate synthase (EC 4.6.1.17). Genes: SAMN06296058_3058 (A0A1T5LTJ3)
  (8S)-3',8-cyclo-7,8-dihydroguanosine 5'-triphosphate = cyclic pyranopterin phosphate + diphosphate [RHEA:49580]
Other members. Genes: SAMN06296058_0938 (A0A1T5JM54)
